Protein biosynthesis > organelle machinery > plastidial ribosome > plastidial ribosome-associated proteins > ribosome biogenesis GTPase (RgbA)
Brachypodium distachyon, MapMan bin assignment (PLAZA 5.0)

Identifier: 17.7.2.3.7
Parent bin: Protein biosynthesis > organelle machinery > plastidial ribosome > plastidial ribosome-associated proteins

Genes assigned to this bin (1):
- LOC100824898 (DAR GTPase 3, chloroplastic)
